IMP biosynthesis via salvage pathway in Caloramator australicus RC3

Class: Purine metabolism. Proteins placed by automatic annotation (unreviewed entries).

Sub-pathway: IMP from hypoxanthine
Step 1 of 1: hypoxanthine phosphoribosyltransferase (EC 2.4.2.8). Genes: CAAU_2238 (I7J665)
  IMP + diphosphate = hypoxanthine + 5-phospho-alpha-D-ribose 1-diphosphate [RHEA:17973]
  GMP + diphosphate = guanine + 5-phospho-alpha-D-ribose 1-diphosphate [RHEA:25424]
Step 1 of 1: hypoxanthine phosphoribosyltransferase (EC 2.4.2.8). Genes: CAAU_2138 (I7J626)
  GMP + diphosphate = guanine + 5-phospho-alpha-D-ribose 1-diphosphate [RHEA:25424]
  IMP + diphosphate = hypoxanthine + 5-phospho-alpha-D-ribose 1-diphosphate [RHEA:17973]
